Pathway: Methane metabolism - Malacoplasma penetrans
KEGG pathway mpe00680
Organism: Malacoplasma penetrans (Prokaryotes > Bacteria > Mycoplasmatota > Malacoplasma)
Projected from a reference pathway through KEGG orthologs, so not all of it need apply to this organism.
Class: Metabolism > Energy metabolism

Formaldehyde assimilation, ribulose monophosphate pathway (module M00345, partly present)
1. D-Ribulose 5-phosphate + Formaldehyde => D-arabino-Hex-3-ulose 6-phosphate. Reaction R05338. No gene is listed for this step.
2. D-arabino-Hex-3-ulose 6-phosphate => D-Fructose 6-phosphate. Reaction R05339. No gene is listed for this step.
3. D-Fructose 6-phosphate => D-Fructose 1,6-bisphosphate. ATP + D-Fructose 6-phosphate <=> ADP + D-Fructose 1,6-bisphosphate (R00756, EC 2.7.1.11). Catalysed by 6-phosphofructokinase 1: MYPE5920.
4. D-Fructose 1,6-bisphosphate <=> D-Glyceraldehyde 3-phosphate. D-Fructose 1,6-bisphosphate <=> Glycerone phosphate + D-Glyceraldehyde 3-phosphate (R01068, EC 4.1.2.13). Catalysed by fructose-bisphosphate aldolase, class II: MYPE10340.

Further reactions
Glycine => L-Serine. 5,10-Methylenetetrahydrofolate + Glycine + H2O <=> Tetrahydrofolate + L-Serine (R00945, EC 2.1.2.1). Catalysed by glycine hydroxymethyltransferase: MYPE2730.
2-Phospho-D-glycerate <=> Phosphoenolpyruvate. 2-Phospho-D-glycerate <=> Phosphoenolpyruvate + H2O (R00658, EC 4.2.1.11). Catalysed by enolase 1/2/3: MYPE3750.
Phosphoenolpyruvate => Oxaloacetate. Orthophosphate + Oxaloacetate <=> H2O + Phosphoenolpyruvate + CO2 (R00345, EC 4.1.1.31). Catalysed by phosphoenolpyruvate carboxylase: MYPE9390.
Acetate <=> Acetyl phosphate. ATP + Acetate <=> ADP + Acetyl phosphate (R00315, EC 2.7.2.1). Catalysed by acetate kinase: MYPE5700.
Acetyl phosphate <=> Acetyl-CoA. Acetyl-CoA + Orthophosphate <=> CoA + Acetyl phosphate (R00230, EC 2.3.1.8). Catalysed by phosphate acetyltransferase: MYPE5030.
L-Serine => 5,10-Methylenetetrahydromethanopterin. L-Serine + 5,6,7,8-Tetrahydromethanopterin <=> 5,10-Methylenetetrahydromethanopterin + Glycine + H2O (R09099, EC 2.1.2.1). Catalysed by glycine hydroxymethyltransferase: MYPE2730.
2-Phospho-D-glycerate <=> 3-Phospho-D-glycerate (R01518, EC 5.4.2.12). Catalysed by 2,3-bisphosphoglycerate-independent phosphoglycerate mutase: MYPE3740, MYPE200.
